Ubiquinone biosynthesis in Ruthenibacterium lactatiformans

Genome GCF_900683755.1 (Clostridia); 2 of 9 orthologous groups present.

- UbiA, 4-hydroxybenzoate polyprenyltransferase (COG0382; EC 2.5.1.39): E4L75_RS04720 (WP_009322086.1, 309 aa)
  an all-trans-polyprenyl diphosphate + 4-hydroxybenzoate = a 4-hydroxy-3-(all-trans-polyprenyl)benzoate + diphosphate
- UbiG, 2-polyprenyl-6-hydroxyphenol methylase (COG2227; EC 2.1.1.222): E4L75_RS21010 (WP_117461431.1, 252 aa)
  a 3-(all-trans-polyprenyl)benzene-1,2-diol + S-adenosyl-L-methionine = a 2-methoxy-6-(all-trans-polyprenyl)phenol + S-adenosyl-L-homocysteine + H(+)
Not found in this genome: UbiC (COG3161), UbiD (COG0043), UbiX (COG0163), UbiH (COG0654), AarF (COG0661), COQ7 (COG2941), COQ4 (COG5031)
